Pyruvate oxidation in Alkalibacter rhizosphaerae ES005

Genome GCF_017352215.1 (Clostridia); 8 of 10 orthologous groups present.

- AcoB, Pyruvate/2-oxoglutarate/acetoin dehydrogenase complex, dehydrogenase (E1) component, beta subunit (COG0022; EC 1.2.4.1): J0B03_RS09970 (WP_207299458.1, 330 aa)
- AceF, Pyruvate/2-oxoglutarate dehydrogenase complex, dihydrolipoamide acyltransferase (E2) component (COG0508; EC 2.3.1.12): J0B03_RS09975 (WP_207299459.1, 458 aa), J0B03_RS09980 (WP_207299460.1, 581 aa)
- PorA, Pyruvate:ferredoxin oxidoreductase or related 2-oxoacid:ferredoxin oxidoreductase, alpha subunit (COG0674; EC 1.2.7.1): J0B03_RS00225 (WP_207299897.1, 354 aa), J0B03_RS00295 (WP_207299911.1, 1178 aa), J0B03_RS03090 (WP_207300407.1, 565 aa)
- PorB, Pyruvate:ferredoxin oxidoreductase or related 2-oxoacid:ferredoxin oxidoreductase, beta subunit (COG1013; EC 1.2.7.1): J0B03_RS00220 (WP_207299896.1, 248 aa), J0B03_RS00295 (WP_207299911.1, 1178 aa), J0B03_RS03085 (WP_207300406.1, 283 aa)
- PorG, Pyruvate:ferredoxin oxidoreductase or related 2-oxoacid:ferredoxin oxidoreductase, gamma subunit (COG1014; EC 1.2.7.1): J0B03_RS00215 (WP_207299895.1, 179 aa), J0B03_RS00295 (WP_207299911.1, 1178 aa), J0B03_RS03090 (WP_207300407.1, 565 aa), J0B03_RS03170 (WP_207300423.1, 196 aa)
- AcoA, TPP-dependent pyruvate or acetoin dehydrogenase subunit alpha (COG1071; EC 1.2.4.1): J0B03_RS09965 (WP_207299457.1, 319 aa)
- PorD, Pyruvate:ferredoxin oxidoreductase or related 2-oxoacid:ferredoxin oxidoreductase, delta subunit (COG1144; EC 1.2.7.1): J0B03_RS09235 (WP_207301039.1, 274 aa)
- PflD, Pyruvate-formate lyase (COG1882; EC 2.3.1.54): J0B03_RS03135 (WP_207300416.1, 802 aa), J0B03_RS03315 (WP_207300451.1, 816 aa), J0B03_RS04950 (WP_207300751.1, 816 aa), J0B03_RS08550 (WP_207299201.1, 512 aa), J0B03_RS12360 (WP_256436413.1, 304 aa)
Not found in this genome: AceE (COG2609), PDC1 (COG3961)
